Vitamin B6 metabolism in Aeromonas bestiarum
Subsystem of Aeromonas_bestiarum_S24_bc24_testmultiplegenomes (TheMEMOLab/SalmonMicrobialGenomeAtlas_SMGA), a genome-scale metabolic model of Aeromonas bestiarum. It holds 14 reactions and 11 genes.

1. Erythrose 4-phosphate dehydrogenase, EC 1.2.1.72
   D-Erythrose 4-phosphate + H2O + NAD+ <=> 4-Phospho-D-erythronate + 2 H+ + NADH  (cytosol)
   Genes: Aeromonas_bestiarum_S24_bc24__testmultiplegenomes.RAST.CDS.4407

2. Erythronate 4-phosphate (4per) dehydrogenase, EC 1.1.1.290
   4-Phospho-D-erythronate + NAD+ <=> H+ + NADH + 2-Oxo-3-hydroxy-4-phosphobutanoate  (cytosol)
   Genes: Aeromonas_bestiarum_S24_bc24__testmultiplegenomes.RAST.CDS.2384

3. O-Phospho-4-hydroxy-L-threonine:2-oxoglutarate aminotransferase, EC 2.6.1.52
   L-glutamate + 2-Oxo-3-hydroxy-4-phosphobutanoate <=> 2-Oxoglutarate + O-Phospho-4-hydroxy-L-threonine  (cytosol)
   Genes: Aeromonas_bestiarum_S24_bc24__testmultiplegenomes.RAST.CDS.3123

4. 4-Hydroxy-L-threonine synthase, EC 4.2.3, 4.2.3.1
   H2O + O-Phospho-4-hydroxy-L-threonine => 4-Hydroxy-L-threonine + phosphate  (cytosol)
   Genes: Aeromonas_bestiarum_S24_bc24__testmultiplegenomes.RAST.CDS.1977

5. NAD-dependent threonine 4-phosphate dehydrogenase
   NAD+ + O-Phospho-4-hydroxy-L-threonine <=> 2-Amino-3-oxo-4-phosphonooxybutyrate + H+ + NADH  (cytosol)
   Genes: Aeromonas_bestiarum_S24_bc24__testmultiplegenomes.RAST.CDS.4241

6. 4-(phosphonooxy)threonine:NAD oxidoreductase
   NAD+ + O-Phospho-4-hydroxy-L-threonine <=> 3-Amino-2-oxopropyl phosphate + CO2 + NADH  (cytosol)
   Genes: Aeromonas_bestiarum_S24_bc24__testmultiplegenomes.RAST.CDS.4241

7. pyridoxine 5-phosphate synthase
   3-Amino-2-oxopropyl phosphate + 1-deoxy-D-xylulose 5-phosphate => 2 H2O + H+ + Pyridoxine 5-phosphate + phosphate  (cytosol)
   Genes: Aeromonas_bestiarum_S24_bc24__testmultiplegenomes.RAST.CDS.4384

8. Pyridoxine 5-Phosphate Oxidase
   O2 + Pyridoxine 5-phosphate => Hydrogen peroxide + Pyridoxal 5-phosphate  (cytosol)
   Genes: Aeromonas_bestiarum_S24_bc24__testmultiplegenomes.RAST.CDS.3700

9. Pyridoxal 5-Phosphate Phosphatase, EC 3.1.3.74
   H2O + Pyridoxal 5-phosphate => phosphate + Pyridoxal  (cytosol)
   Genes: Aeromonas_bestiarum_S24_bc24__testmultiplegenomes.RAST.CDS.2413 or Aeromonas_bestiarum_S24_bc24__testmultiplegenomes.RAST.CDS.588

10. Pyridoxal Kinase, EC 2.7.1.35
   ATP + Pyridoxal => ADP + H+ + Pyridoxal 5-phosphate  (cytosol)
   Genes: Aeromonas_bestiarum_S24_bc24__testmultiplegenomes.RAST.CDS.3943 or Aeromonas_bestiarum_S24_bc24__testmultiplegenomes.RAST.CDS.2718

11. pyridoxine 5-phosphate oxidase (anaerboic
   NAD+ + Pyridoxine 5-phosphate => H+ + NADH + Pyridoxal 5-phosphate  (cytosol)

12. Pyridoxamine Kinase, EC 2.7.1.35
   ATP + Pyridoxamine => ADP + H+ + Pyridoxamine 5-phosphate  (cytosol)
   Genes: Aeromonas_bestiarum_S24_bc24__testmultiplegenomes.RAST.CDS.3943 or Aeromonas_bestiarum_S24_bc24__testmultiplegenomes.RAST.CDS.2718

13. Pyridoxamine 5-Phosphate Oxidase
   H2O + O2 + Pyridoxamine 5-phosphate => Hydrogen peroxide + Ammonium + Pyridoxal 5-phosphate  (cytosol)
   Genes: Aeromonas_bestiarum_S24_bc24__testmultiplegenomes.RAST.CDS.3700

14. Pyridoxine Kinase, EC 2.7.1.35
   ATP + Pyridoxine => ADP + H+ + Pyridoxine 5-phosphate  (cytosol)
   Genes: Aeromonas_bestiarum_S24_bc24__testmultiplegenomes.RAST.CDS.3943 or Aeromonas_bestiarum_S24_bc24__testmultiplegenomes.RAST.CDS.2718

Genes: Aeromonas_bestiarum_S24_bc24__testmultiplegenomes.RAST.CDS.1977, Aeromonas_bestiarum_S24_bc24__testmultiplegenomes.RAST.CDS.4407, Aeromonas_bestiarum_S24_bc24__testmultiplegenomes.RAST.CDS.3123, Aeromonas_bestiarum_S24_bc24__testmultiplegenomes.RAST.CDS.3700, Aeromonas_bestiarum_S24_bc24__testmultiplegenomes.RAST.CDS.4384, Aeromonas_bestiarum_S24_bc24__testmultiplegenomes.RAST.CDS.2384, Aeromonas_bestiarum_S24_bc24__testmultiplegenomes.RAST.CDS.4241, Aeromonas_bestiarum_S24_bc24__testmultiplegenomes.RAST.CDS.3943, Aeromonas_bestiarum_S24_bc24__testmultiplegenomes.RAST.CDS.2718, Aeromonas_bestiarum_S24_bc24__testmultiplegenomes.RAST.CDS.2413, Aeromonas_bestiarum_S24_bc24__testmultiplegenomes.RAST.CDS.588